Organism: Brassica rapa
Source: MapMan bin assignment (PLAZA 5.0)

Genes assigned to this bin (4):
BraA06t24345Z, BraA07t32024Z, BraA08t35074Z, BraA09t41498Z

MapMan bin: Solute transport > primary active transport > VHP PPase family > proton-translocating pyrophosphatase (VHP1)
Identifier: 24.1.4.1
Parent bin: Solute transport > primary active transport > VHP PPase family
